Citrate cycle (TCA cycle) - Blautia liquoris
KEGG pathway bliq00020
Organism: Blautia liquoris (Prokaryotes > Bacteria > Clostridia > Blautia)
Projected from a reference pathway through KEGG orthologs, so not all of it need apply to this organism.
Only part of this genome's gene assignments is listed here.
Class: Metabolism > Carbohydrate metabolism

[Citrate cycle, first carbon oxidation, oxaloacetate => 2-oxoglutarate (module M00010, complete in this genome)]
1) Oxaloacetate + Acetyl-CoA <=> Citrate. Reaction R00351.
2) Citrate <=> Isocitrate. Citrate <=> cis-Aconitate + H2O (R01325, EC 4.2.1.3). Catalysed by aconitate hydratase A / 2-methylisocitrate dehydratase: acnA (INP51_02650). Then: Isocitrate <=> cis-Aconitate + H2O (R01900, EC 4.2.1.3). Catalysed by aconitate hydratase A / 2-methylisocitrate dehydratase: acnA. Alternatively: Citrate <=> Isocitrate (R01324, EC 4.2.1.3). Catalysed by aconitate hydratase A / 2-methylisocitrate dehydratase: acnA.
3) Isocitrate => 2-Oxoglutarate. Reaction R01899 then R00268 or R00267 or R00709.

[Further reactions]
  Enzyme N6-(dihydrolipoyl)lysine <=> Enzyme N6-(lipoyl)lysine. Enzyme N6-(dihydrolipoyl)lysine + NAD+ <=> Enzyme N6-(lipoyl)lysine + NADH + H+ (R07618, EC 1.8.1.4). Catalysed by dihydrolipoyl dehydrogenase: lpdA (INP51_10240).
  2-Oxoglutarate <=> Succinyl-CoA. 2 Reduced ferredoxin + Succinyl-CoA + CO2 + 2 H+ <=> 2 Oxidized ferredoxin + 2-Oxoglutarate + CoA (R01197, EC 1.2.7.11, 1.2.7.3). Catalysed by 2-oxoglutarate/2-oxoacid ferredoxin oxidoreductase subunit alpha: vorB (INP51_10075); 2-oxoglutarate/2-oxoacid ferredoxin oxidoreductase subunit beta: INP51_10070.
  Fumarate <=> (S)-Malate. (S)-Malate <=> Fumarate + H2O (R01082, EC 4.2.1.2). Catalysed by fumarate hydratase, class II: fumC (INP51_05660).
  Pyruvate <=> Acetyl-CoA. 2 Reduced ferredoxin + Acetyl-CoA + CO2 + 2 H+ <=> 2 Oxidized ferredoxin + Pyruvate + CoA (R01196, EC 1.2.7.1, 1.2.7.11). Catalysed by 2-oxoglutarate/2-oxoacid ferredoxin oxidoreductase subunit alpha: vorB; 2-oxoglutarate/2-oxoacid ferredoxin oxidoreductase subunit beta: INP51_10070; pyruvate-ferredoxin/flavodoxin oxidoreductase: nifJ (INP51_14290).
  Oxaloacetate => Phosphoenolpyruvate. ATP + Oxaloacetate <=> ADP + Phosphoenolpyruvate + CO2 (R00341, EC 4.1.1.49). Catalysed by phosphoenolpyruvate carboxykinase (ATP): pckA (INP51_07880).

[Modules complete in this genome]
  Citrate cycle, first carbon oxidation, oxaloacetate => 2-oxoglutarate (M00010)
  Gluconeogenesis, oxaloacetate => fructose-6P (M00003)
  Pyruvate oxidation, pyruvate => acetyl-CoA (M00307)
